Pathway: Biotin metabolism - Saccharopolyspora erythraea
KEGG pathway sen00780
Organism: Saccharopolyspora erythraea (Prokaryotes > Bacteria > Actinomycetota > Saccharopolyspora)
Projected from a reference pathway through KEGG orthologs, so not all of it need apply to this organism.
Class: Metabolism > Metabolism of cofactors and vitamins

Biotin biosynthesis, pimeloyl-ACP/CoA => biotin (module M00123, complete in this genome)
(1) Pimeloyl-[acyl-carrier protein] => 8-Amino-7-oxononanoate. Pimeloyl-[acyl-carrier protein] + L-Alanine <=> 8-Amino-7-oxononanoate + Acyl-carrier protein + CO2 (R10124, EC 2.3.1.47). Catalysed by 8-amino-7-oxononanoate synthase: bioF (SACE_0977), bioF (SACE_4685).
(2) New starting compound: Pimeloyl-CoA => 8-Amino-7-oxononanoate. Pimeloyl-CoA + L-Alanine <=> 8-Amino-7-oxononanoate + CoA + CO2 (R03210, EC 2.3.1.47). Catalysed by 8-amino-7-oxononanoate synthase: bioF.
(3) 8-Amino-7-oxononanoate => 7,8-Diaminononanoate. S-Adenosyl-L-methionine + 8-Amino-7-oxononanoate <=> S-Adenosyl-4-methylthio-2-oxobutanoate + 7,8-Diaminononanoate (R03231, EC 2.6.1.62). Catalysed by adenosylmethionine---8-amino-7-oxononanoate aminotransferase: bioA (SACE_4684).
(4) 7,8-Diaminononanoate => Dethiobiotin. ATP + 7,8-Diaminononanoate + CO2 <=> ADP + Orthophosphate + Dethiobiotin (R03182, EC 6.3.3.3). Catalysed by dethiobiotin synthetase: bioD (SACE_0978).
(5) Dethiobiotin => Biotin. Dethiobiotin + Sulfur donor + 2 S-Adenosyl-L-methionine + 2 e- + 2 H+ <=> Biotin + 2 L-Methionine + 2 5'-Deoxyadenosine (R01078, EC 2.8.1.6). Catalysed by biotin synthase: bioB (SACE_4683).

Further reactions
- Malonyl-[acp] methyl ester => 3-Ketoglutaryl-[acp] methyl ester. Malonyl-[acp] methyl ester + Malonyl-[acyl-carrier protein] <=> 3-Ketoglutaryl-[acp] methyl ester + CO2 + Acyl-carrier protein (R10115, EC 2.3.1.179). Catalysed by 3-oxoacyl-[acyl-carrier-protein] synthase II: fabF (SACE_5538), fabF (SACE_1523), SACE_4133, fabF (SACE_0606), SACE_2968, pteA1 (SACE_4574), SACE_5946.
- 3-Ketoglutaryl-[acp] methyl ester => 3-Hydroxyglutaryl-[acp] methyl ester. 3-Ketoglutaryl-[acp] methyl ester + NADPH + H+ <=> 3-Hydroxyglutaryl-[acp] methyl ester + NADP+ (R10116, EC 1.1.1.100). Catalysed by 3-oxoacyl-[acyl-carrier protein] reductase: fabG (SACE_2735), fabG (SACE_7303), fabG3 (SACE_5381), SACE_4805, fabG (SACE_3681), SACE_2206.
- Glutaryl-[acp] methyl ester => 3-Ketopimeloyl-[acp] methyl ester. Glutaryl-[acp] methyl ester + Malonyl-[acyl-carrier protein] <=> 3-Ketopimeloyl-[acp] methyl ester + CO2 + Acyl-carrier protein (R10119, EC 2.3.1.179). Catalysed by 3-oxoacyl-[acyl-carrier-protein] synthase II: fabF, SACE_4133, SACE_2968, pteA1, SACE_5946.
- 3-Ketopimeloyl-[acp] methyl ester => 3-Hydroxypimeloyl-[acp] methyl ester. 3-Ketopimeloyl-[acp] methyl ester + NADPH + H+ <=> 3-Hydroxypimeloyl-[acp] methyl ester + NADP+ (R10120, EC 1.1.1.100). Catalysed by 3-oxoacyl-[acyl-carrier protein] reductase: fabG, fabG3, SACE_4805, SACE_2206.
- 8-Amino-7-(carboxyamino)nonanoate => Dethiobiotin. 8-Amino-7-(carboxyamino)nonanoate + ATP <=> Dethiobiotin + ADP + Orthophosphate (R12934, EC 6.3.3.3). Catalysed by dethiobiotin synthetase: bioD.
- Biotin => Biotinyl-5'-AMP. ATP + Biotin <=> Diphosphate + Biotinyl-5'-AMP (R01074, EC 6.3.4.15). Catalysed by BirA family transcriptional regulator, biotin operon repressor / biotin---[acetyl-CoA-carboxylase] ligase: SACE_6501.
- Biotinyl-5'-AMP => Holo-[carboxylase]. Biotinyl-5'-AMP + Apo-[carboxylase] <=> AMP + Holo-[carboxylase] (R05145, EC 6.3.4.15). Catalysed by BirA family transcriptional regulator, biotin operon repressor / biotin---[acetyl-CoA-carboxylase] ligase: SACE_6501.

Modules complete in this genome
- Biotin biosynthesis, pimeloyl-ACP/CoA => biotin (M00123)
